Organism: Phalaenopsis equestris
Source: PlantRegMap

Genes with the motif in their promoter (450):
PEQU_37259, PEQU_29533, PEQU_14102, PEQU_16956, PEQU_21119, PEQU_31789, PEQU_23317, PEQU_05536, PEQU_22429, PEQU_06576, PEQU_12355, PEQU_37022, PEQU_39793, PEQU_03329, PEQU_14370, PEQU_22076, PEQU_04665, PEQU_34209, PEQU_39802, PEQU_12249, PEQU_26336, PEQU_30197, PEQU_17796, PEQU_15055, PEQU_01391,
PEQU_20860, PEQU_10210, PEQU_16983, PEQU_15333, PEQU_31808, PEQU_06172, PEQU_00344, PEQU_11294, PEQU_30503, PEQU_30729, PEQU_04962, PEQU_31672, PEQU_20153, PEQU_41008, PEQU_22740, PEQU_32827, PEQU_05136, PEQU_37982, PEQU_12934, PEQU_03374, PEQU_00725, PEQU_30038, PEQU_07754, PEQU_15899, PEQU_10332,
PEQU_37753, PEQU_13585, PEQU_11657, PEQU_21960, PEQU_03000, PEQU_05530, PEQU_37587, PEQU_19716, PEQU_38702, PEQU_09515, PEQU_15841, PEQU_27707, PEQU_07076, PEQU_08934, PEQU_00115, PEQU_19650, PEQU_36192, PEQU_00736, PEQU_19463, PEQU_33483, PEQU_34389, PEQU_18205, PEQU_24248, PEQU_31937, PEQU_14391,
PEQU_10630, PEQU_12907, PEQU_41147, PEQU_06381, PEQU_13679, PEQU_13966, PEQU_23316, PEQU_02855, PEQU_38856, PEQU_08802, PEQU_17246, PEQU_08831, PEQU_35501, PEQU_07332, PEQU_11335, PEQU_17495, PEQU_34622, PEQU_28982, PEQU_05899, PEQU_21958, PEQU_28878, PEQU_25258, PEQU_40609, PEQU_24039, PEQU_40600,
PEQU_01855, PEQU_08099, PEQU_08850, PEQU_24952, PEQU_22158, PEQU_09074, PEQU_33271, PEQU_15543, PEQU_30886, PEQU_27828, PEQU_17146, PEQU_01380, PEQU_02395, PEQU_10598, PEQU_11086, PEQU_36541, PEQU_34578, PEQU_10305, PEQU_02220, PEQU_22711, PEQU_01516, PEQU_23493, PEQU_07803, PEQU_22654, PEQU_13591,
PEQU_07478, PEQU_16263, PEQU_15320, PEQU_20257, PEQU_28464, PEQU_22459, PEQU_23171, PEQU_42181, PEQU_25189, PEQU_06237, PEQU_17608, PEQU_28420, PEQU_14507, PEQU_34280, PEQU_09614, PEQU_09618, PEQU_40141, PEQU_22709, PEQU_36614, PEQU_33175, PEQU_33793, PEQU_13510, PEQU_34218, PEQU_35822, PEQU_20415,
PEQU_25431, PEQU_19398, PEQU_10395, PEQU_05670, PEQU_33633, PEQU_19308, PEQU_01681, PEQU_07134, PEQU_35281, PEQU_01096, PEQU_01131, PEQU_00881, PEQU_41107, PEQU_01629, PEQU_13985, PEQU_19378, PEQU_40712, PEQU_08973, PEQU_25151, PEQU_01868, PEQU_11843, PEQU_25706, PEQU_22683, PEQU_30741, PEQU_02350,
PEQU_33568, PEQU_06194, PEQU_33684, PEQU_38728, PEQU_19026, PEQU_36552, PEQU_15413, PEQU_05141, PEQU_14183, PEQU_04398, PEQU_07156, PEQU_20307, PEQU_33995, PEQU_23858, PEQU_38427, PEQU_06028, PEQU_31516, PEQU_12574, PEQU_38405, PEQU_01125, PEQU_00294, PEQU_20922, PEQU_41298, PEQU_40385, PEQU_16154,
PEQU_29677, PEQU_40212, PEQU_11270, PEQU_09193, PEQU_12280, PEQU_14287, PEQU_13885, PEQU_32618, PEQU_00793, PEQU_18602, PEQU_39899, PEQU_39213, PEQU_30196, PEQU_38340, PEQU_15180, PEQU_09261, PEQU_11281, PEQU_26283, PEQU_00541, PEQU_04076, PEQU_12791, PEQU_34520, PEQU_04342, PEQU_39309, PEQU_01604,
PEQU_24742, PEQU_38039, PEQU_02752, PEQU_33491, PEQU_22154, PEQU_20938, PEQU_17033, PEQU_20513, PEQU_04975, PEQU_27047, PEQU_07918, PEQU_10785, PEQU_09169, PEQU_11080, PEQU_28503, PEQU_06829, PEQU_18813, PEQU_18743, PEQU_21759, PEQU_04286, PEQU_08118, PEQU_23990, PEQU_04606, PEQU_30674, PEQU_21910,
PEQU_01150, PEQU_03427, PEQU_29855, PEQU_10463, PEQU_07633, PEQU_19231, PEQU_06734, PEQU_17165, PEQU_05816, PEQU_17638, PEQU_25061, PEQU_02249, PEQU_13830, PEQU_30230, PEQU_02221, PEQU_13368, PEQU_05930, PEQU_26141, PEQU_37551, PEQU_38307, PEQU_01573, PEQU_04256, PEQU_12613, PEQU_31842, PEQU_39621,
PEQU_00949, PEQU_36061, PEQU_37251, PEQU_03077, PEQU_05513, PEQU_27297, PEQU_05145, PEQU_12680, PEQU_02635, PEQU_14167, PEQU_07629, PEQU_06401, PEQU_21974, PEQU_01155, PEQU_22105, PEQU_22165, PEQU_12671, PEQU_16864, PEQU_34959, PEQU_04418, PEQU_31258, PEQU_35085, PEQU_00211, PEQU_05151, PEQU_32846,
PEQU_00756, PEQU_21801, PEQU_06379, PEQU_20553, PEQU_37496, PEQU_04628, PEQU_10273, PEQU_15120, PEQU_21928, PEQU_18220, PEQU_21569, PEQU_01603, PEQU_24730, PEQU_17182, PEQU_32067, PEQU_15186, PEQU_24921, PEQU_27093, PEQU_11545, PEQU_21154, PEQU_21100, PEQU_21631, PEQU_18570, PEQU_21453, PEQU_40260,
PEQU_25988, PEQU_42073, PEQU_25223, PEQU_38599, PEQU_06395, PEQU_42101, PEQU_41197, PEQU_37061, PEQU_31277, PEQU_30301, PEQU_36280, PEQU_41110, PEQU_09506, PEQU_34154, PEQU_25481, PEQU_02429, PEQU_33808, PEQU_29854, PEQU_15884, PEQU_30966, PEQU_18340, PEQU_28765, PEQU_26140, PEQU_32611, PEQU_29886,
PEQU_15065, PEQU_07476, PEQU_09051, PEQU_30237, PEQU_28843, PEQU_01525, PEQU_22030, PEQU_07582, PEQU_19359, PEQU_16807, PEQU_24504, PEQU_05263, PEQU_37037, PEQU_31613, PEQU_15855, PEQU_11269, PEQU_31800, PEQU_30015, PEQU_23821, PEQU_15858, PEQU_06779, PEQU_06269, PEQU_23396, PEQU_05201, PEQU_20194,
PEQU_14590, PEQU_09720, PEQU_11904, PEQU_02446, PEQU_11608, PEQU_22897, PEQU_12021, PEQU_11502, PEQU_27676, PEQU_39842, PEQU_15054, PEQU_19666, PEQU_08278, PEQU_20259, PEQU_32663, PEQU_18022, PEQU_21836, PEQU_08214, PEQU_12923, PEQU_39942, PEQU_40932, PEQU_02309, PEQU_16338, PEQU_01827, PEQU_02800,
PEQU_04193, PEQU_25748, PEQU_00770, PEQU_06506, PEQU_02753, PEQU_38309, PEQU_13836, PEQU_14646, PEQU_23709, PEQU_22733, PEQU_14150, PEQU_02125, PEQU_35864, PEQU_15897, PEQU_18103, PEQU_25238, PEQU_09936, PEQU_27414, PEQU_27129, PEQU_17572, PEQU_30002, PEQU_36795, PEQU_36422, PEQU_20909, PEQU_31379,
PEQU_13265, PEQU_25259, PEQU_21941, PEQU_05294, PEQU_19543, PEQU_33249, PEQU_10665, PEQU_10245, PEQU_15398, PEQU_16189, PEQU_06063, PEQU_29292, PEQU_38050, PEQU_24949, PEQU_23162, PEQU_08465, PEQU_34566, PEQU_02636, PEQU_08464, PEQU_22104, PEQU_28772, PEQU_37323, PEQU_06648, PEQU_01932, PEQU_31560

Regulon: PEQU_12680 targets
